MapMan bin: Protein homeostasis > ubiquitin-proteasome system > 26S proteasome > regulation
Species: Lotus japonicus
Database: MapMan bin assignment (MapMan store resource 543)
Identifier: 19.2.5.3
Parent bin: Protein homeostasis > ubiquitin-proteasome system > 26S proteasome
Child terms with annotated genes: Protein homeostasis > ubiquitin-proteasome system > 26S proteasome > regulation > regulatory protein (PTRE1) (2); Protein homeostasis > ubiquitin-proteasome system > 26S proteasome > regulation > assembly quality control factor (ECM29) (1)

Protein homeostasis > ubiquitin-proteasome system > 26S proteasome > regulation > regulatory protein (PTRE1) (2):
- lotjagi1g1v0577500
- lotjagi4g1v0317200

Protein homeostasis > ubiquitin-proteasome system > 26S proteasome > regulation > assembly quality control factor (ECM29) (1):
- lotjagi1g1v0052500
